LOC103336926 targets
Prunus mume, PlantRegMap

Product: NAC domain-containing protein 71
Method: promoter scan with the factor's binding motif, no further support

Genes with the motif in their promoter (570):
LOC103344287, LOC103343503, LOC103336409, LOC103324117, LOC103330751, LOC103332714, LOC103320880, LOC103344163, LOC103331573, LOC103335066, LOC103324902, LOC103343116, LOC107881404, LOC103325589, LOC103328349, LOC103342937, LOC103339935, LOC103340422, LOC103326537, LOC103332285, LOC103332222, LOC103337519, LOC103343882, LOC103321375, LOC103321291,
LOC103327800, LOC103328825, LOC103338314, LOC107881557, LOC103338204, LOC103319404, LOC103344188, LOC103332837, LOC107881681, LOC103320586, LOC107880468, LOC103324347, LOC103331270, LOC103328876, LOC103335506, LOC103325941, LOC103320679, LOC103341605, LOC103342037, LOC103334759, LOC103332943, LOC103326764, LOC103337730, LOC103339577, LOC103330849,
LOC103334722, LOC103335654, LOC103326708, LOC103332486, LOC103328348, LOC103329144, LOC103331482, LOC107880820, LOC103337438, LOC103322947, LOC103343726, LOC103327846, LOC103323688, LOC103330069, LOC103338814, LOC103321516, LOC103340137, LOC103334115, LOC103334062, LOC103336731, LOC103327130, LOC103332151, LOC103327232, LOC107881585, LOC103332602,
LOC103344060, LOC103336527, LOC103339792, LOC103329322, LOC103329448, LOC103329405, LOC103329050, LOC103335935, LOC103337304, LOC103336415, LOC103343691, LOC103341475, LOC103341082, LOC103332610, LOC103329845, LOC103328767, LOC103337154, LOC103319300, LOC103323824, LOC103320669, LOC103320321, LOC103344244, LOC103318679, LOC103335235, LOC103318852,
LOC103336972, LOC103338645, LOC103324853, LOC103337102, LOC107880244, LOC103328247, LOC103325363, LOC103326790, LOC103325766, LOC103322353, LOC103333087, LOC103335973, LOC103323959, LOC103329756, LOC103328591, LOC103339650, LOC107881798, LOC103333570, LOC103326886, LOC103327741, LOC103340630, LOC103332276, LOC103335669, LOC103322537, LOC103342745,
LOC103344457, LOC103323630, LOC103332058, LOC103338315, LOC103335033, LOC103328816, LOC103326945, LOC103336283, LOC103333481, LOC103323050, LOC103339904, LOC103331254, LOC103329430, LOC103333866, LOC107880971, LOC103324552, LOC103322465, LOC103343216, LOC103337938, LOC103319594, LOC103319921, LOC103330677, LOC103340729, LOC107880682, LOC103327680,
LOC103330684, LOC103342931, LOC103320587, LOC103330238, LOC103324937, LOC103326658, LOC103334184, LOC103328035, LOC103319169, LOC103339276, LOC103334756, LOC103328477, LOC103320217, LOC103338404, LOC103340360, LOC103332653, LOC103329586, LOC103328636, LOC103318849, LOC103343822, LOC103333068, LOC103320260, LOC103340037, LOC103332143, LOC103331980,
LOC103324404, LOC107881109, LOC103327987, LOC103331260, LOC103330623, LOC103329974, LOC103319336, LOC103340640, LOC103333175, LOC103327482, LOC103333017, LOC103340126, LOC103318954, LOC103339016, LOC103339794, LOC103331050, LOC103341059, LOC103339145, LOC103343676, LOC103335541, LOC103343972, LOC103320637, LOC103344634, LOC103320931, LOC103342741,
LOC103336734, LOC103340506, TRNAL-CAA, LOC103343515, LOC103337345, LOC103324654, LOC103323631, LOC103321511, LOC103344329, LOC103327894, LOC103339421, LOC103325565, LOC103318787, LOC103337228, LOC103338642, LOC103329306, LOC103339606, LOC103323003, LOC103332480, LOC103327570, LOC103334068, LOC103326808, LOC103324395, LOC103344184, LOC103336729,
LOC103343497, LOC103344618, LOC103331662, LOC103324156, LOC103343140, LOC103334200, LOC103339463, LOC103337846, LOC103318667, LOC107880388, LOC103342638, TRNAN-GUU, LOC103324139, LOC103334373, LOC107881965, LOC103335912, LOC103343775, LOC103341812, LOC103328736, LOC107881556, LOC103319738, LOC103335566, LOC103329135, LOC103321170, LOC107881262,
LOC103326632, LOC103334607, LOC103320961, LOC103331831, LOC107881697, LOC103319148, LOC103330020, LOC103339453, LOC103342634, LOC103326178, LOC103326964, LOC103342480, LOC103332612, LOC103320133, LOC107880913, LOC103342798, LOC103320468, LOC103335236, LOC103320195, LOC103320452, LOC103331932, LOC107881373, LOC103343660, LOC103337842, LOC103342325,
LOC103319345, LOC103339006, LOC103342320, LOC103332402, LOC103331968, LOC103337226, LOC103329438, LOC107881358, LOC103336596, LOC103318531, LOC103326321, LOC103319043, LOC103338974, LOC103320159, LOC103319229, LOC103321118, LOC103338376, LOC103323264, LOC107880083, LOC103323548, LOC103341428, LOC103329065, LOC103324598, TRNAT-UGU, LOC103332517,
LOC103321280, LOC103335282, LOC103335004, LOC103336173, LOC103333605, LOC103331032, LOC103324094, LOC107880673, LOC103340200, LOC103330571, LOC103332418, LOC103338725, LOC103342746, LOC103325344, LOC103325117, LOC103341790, LOC103333773, LOC103320477, LOC103336506, LOC103321072, LOC103326811, LOC103324348, LOC103319442, LOC103322426, LOC103344029,
LOC103339754, LOC103333995, LOC103320638, LOC103320433, LOC103337965, LOC107880736, LOC103343688, LOC103323197, LOC107880712, LOC103339465, LOC103337257, LOC103337002, LOC103340828, LOC103326539, LOC107880460, LOC103344619, LOC103330365, LOC103319445, LOC103339853, LOC103329096, LOC103333544, LOC103336498, LOC103333564, LOC103321966, LOC103335238,
LOC103320962, LOC103336540, LOC103328877, LOC107880377, LOC103320940, LOC103340813, LOC103333593, LOC103334256, LOC103335199, LOC103323468, LOC103331520, LOC103343693, LOC103340163, LOC107881554, LOC103322415, LOC103339146, LOC103332408, LOC103335368, LOC103325129, LOC103336080, LOC107881108, LOC103341290, LOC103329488, LOC103329385, LOC103340213,
LOC103338323, LOC103341239, LOC103325906, LOC103319753, LOC103319096, LOC103335787, LOC103334890, LOC103331917, LOC103334000, LOC103327685, LOC103321827, LOC103332076, LOC103324277, LOC103335345, LOC103335984, LOC103331255, LOC107880372, LOC103340199, LOC107881409, LOC103335433, LOC103333298, LOC103335102, LOC103335911, LOC103330120, LOC103340063,
LOC107880661, LOC103326126, LOC107880979, LOC103330361, LOC103340476, LOC103333699, LOC103322206, LOC103331981, LOC103341841, LOC103325199, LOC103343748, LOC103327975, LOC103338205, LOC103334073, LOC103332047, LOC103330439, LOC103335664, LOC103337901, LOC103331738, LOC103325301, LOC103320702, LOC103338203, LOC103319885, LOC103333133, LOC103341869,
LOC103332111, LOC103340419, LOC103336574, LOC103328414, LOC103338915, LOC103342059, LOC103337339, LOC103328059, LOC103324394, LOC107881450, LOC103335589, LOC103328197, LOC103329060, TRNAA-UGC, LOC103338025, LOC103337042, LOC103326332, LOC103322751, LOC103336167, LOC103323827, LOC107880897, LOC103342188, LOC103319091, LOC103333815, LOC103319721,
LOC103323313, LOC103322277, LOC107880671, LOC103322281, LOC103343753, LOC103337208, LOC103343583, LOC103323015, LOC103342800, LOC103341208, LOC103335697, LOC103336307, LOC103324504, LOC103327162, LOC103320711, TRNAY-GUA, LOC103319602, LOC103342414, LOC103341325, LOC103323841, LOC103323116, LOC103336741, LOC103325194, LOC103330634, LOC103319443,
LOC103329676, LOC103327842, LOC103341905, LOC103324321, LOC103329650, LOC103328490, LOC103323916, LOC103343094, LOC103331234, LOC103336973, LOC103339084, LOC103332327, LOC107880072, LOC103321543, LOC103338443, LOC103336620, LOC103328483, LOC103330782, LOC103335549, LOC107880293, TRNAL-AAG, LOC103330211, LOC103332373, LOC103327449, LOC103320710,
LOC103341503, LOC103324034, LOC103321242, LOC103328510, LOC103319138, LOC103322163, LOC103331354, LOC103338691, LOC103333193, LOC103322272, LOC103341866, LOC103330938, LOC103331175, LOC107881610, LOC103343744, LOC103328836, LOC103344101, LOC103343068, LOC103333052, LOC103333811, LOC107880347, LOC103319405, LOC103332873, LOC103326892, LOC103339643,
LOC103331698, LOC103337822, LOC103327201, LOC103323554, LOC103326791, LOC103338562, LOC103338839, LOC103337011, LOC103324775, LOC103332250, LOC103332425, LOC103325969, LOC107881672, LOC103332195, LOC103332864, LOC103341288, LOC103330328, LOC103340158, LOC103332223, LOC107880999, LOC103344054, LOC103328978, LOC103338165, LOC103326325, LOC103319593,
LOC103333414, LOC103330312, LOC103338084, LOC103332898, LOC107880920, LOC103337158, LOC107881912, LOC103326243, LOC103325883, LOC103332462, LOC103327746, LOC103320510, LOC103321561, LOC103324138, LOC107881993, LOC103341217, LOC107882056, LOC103343714, LOC103342304, LOC103338359
